Vitamin B6 metabolism - Cucumis sativus (cucumber)
KEGG pathway csv00750
Organism: Cucumis sativus (cucumber) (Eukaryotes > Plants > Eudicots > Cucumber family)
Projected from a reference pathway through KEGG orthologs, so not all of it need apply to this organism.
Class: Metabolism > Metabolism of cofactors and vitamins

[Reactions]
* 2-Oxo-3-hydroxy-4-phosphobutanoate <=> O-Phospho-4-hydroxy-L-threonine. O-Phospho-4-hydroxy-L-threonine + 2-Oxoglutarate <=> 2-Oxo-3-hydroxy-4-phosphobutanoate + L-Glutamate (R05085, EC 2.6.1.52). Catalysed by phosphoserine aminotransferase: 101202934.
* Pyridoxine phosphate => Pyridoxal phosphate. Pyridoxine phosphate + Oxygen <=> Hydrogen peroxide + Pyridoxal phosphate (R00278, EC 1.4.3.5). Catalysed by pyridoxamine 5'-phosphate oxidase: 101207384; pyridoxal 5'-phosphate synthase / NAD(P)H-hydrate epimerase: 101207469.
* D-Ribose 5-phosphate + D-Glyceraldehyde 3-phosphate + L-Glutamine => Pyridoxal phosphate. D-Ribose 5-phosphate + D-Glyceraldehyde 3-phosphate + L-Glutamine <=> Pyridoxal phosphate + L-Glutamate + 3 H2O + Orthophosphate (R10089, EC 4.3.3.6). Catalysed by pyridoxal 5'-phosphate synthase pdxS subunit: 101212698, 101213282, 101219485; pyridoxal 5'-phosphate synthase pdxT subunit: 101214331.
* O-Phospho-4-hydroxy-L-threonine => 4-Hydroxy-L-threonine. O-Phospho-4-hydroxy-L-threonine + H2O <=> 4-Hydroxy-L-threonine + Orthophosphate (R05086, EC 4.2.3.1). Catalysed by threonine synthase: 101204787, 101208070.
* Pyridoxine <=> Pyridoxal. Pyridoxine + NADP+ <=> Pyridoxal + NADPH + H+ (R01708, EC 1.1.1.65). Catalysed by pyridoxine 4-dehydrogenase: 101218000.
* Pyridoxal => Pyridoxal phosphate. ATP + Pyridoxal <=> ADP + Pyridoxal phosphate (R00174, EC 2.7.1.35). Catalysed by pyridoxine kinase: 101205462.
* Pyridoxal phosphate => Pyridoxal. Pyridoxal phosphate + H2O <=> Pyridoxal + Orthophosphate (R00173, EC 3.1.3.74). Catalysed by pyridoxal phosphate phosphatase PHOSPHO2: 101207641, 101217360, 116402143.
* Pyridoxine <=> Pyridoxal. Pyridoxine + Oxygen <=> Pyridoxal + Hydrogen peroxide (R01711, EC 1.4.3.5). Catalysed by pyridoxamine 5'-phosphate oxidase: 101207384; pyridoxal 5'-phosphate synthase / NAD(P)H-hydrate epimerase: 101207469.
* Pyridoxine => Pyridoxine phosphate. ATP + Pyridoxine <=> ADP + Pyridoxine phosphate (R01909, EC 2.7.1.35). Catalysed by pyridoxine kinase: 101205462.
* Pyridoxine phosphate => Pyridoxine. Pyridoxine + Orthophosphate <=> Pyridoxine phosphate + H2O (R01911, EC 3.1.3.74). Catalysed by pyridoxal phosphate phosphatase PHOSPHO2: 101207641, 101217360, 116402143.
* Pyridoxamine phosphate => Pyridoxal phosphate. Pyridoxamine phosphate + H2O + Oxygen <=> Pyridoxal phosphate + Ammonia + Hydrogen peroxide (R00277, EC 1.4.3.5). Catalysed by pyridoxamine 5'-phosphate oxidase: 101207384; pyridoxal 5'-phosphate synthase / NAD(P)H-hydrate epimerase: 101207469.
* Pyridoxamine <=> Pyridoxal. Pyridoxamine + H2O + Oxygen <=> Pyridoxal + Ammonia + Hydrogen peroxide (R01710, EC 1.4.3.5). Catalysed by pyridoxamine 5'-phosphate oxidase: 101207384; pyridoxal 5'-phosphate synthase / NAD(P)H-hydrate epimerase: 101207469.
* Pyridoxamine => Pyridoxamine phosphate. ATP + Pyridoxamine <=> ADP + Pyridoxamine phosphate (R02493, EC 2.7.1.35). Catalysed by pyridoxine kinase: 101205462.
* Pyridoxamine phosphate => Pyridoxamine. Pyridoxamine + Orthophosphate <=> Pyridoxamine phosphate + H2O (R02494, EC 3.1.3.74). Catalysed by pyridoxal phosphate phosphatase PHOSPHO2: 101207641, 101217360, 116402143.

[Modules complete in this genome]
* Pyridoxal phosphate biosynthesis, R5P + glyceraldehyde-3P + glutamine => pyridoxal-P (M00916)
